Organism: Macaca mulatta. Proteins placed by automatic annotation (unreviewed entries).

Member: leukotriene-A4 hydrolase (EC 3.3.2.6). Genes: LTA4H (F7H193)
  leukotriene A4 + H2O = leukotriene B4 [RHEA:22324]
Other members. Genes: LTA4H (A0A1D5QQZ6)

Pathway: leukotriene B4 biosynthesis (lipid metabolism) in Macaca mulatta.
